Lipoprotein biosynthesis (diacylglyceryl transfer) in Pseudidiomarina taiwanensis

Class: Protein modification. Proteins placed by automatic annotation (unreviewed entries).

Member: phosphatidylglycerol--prolipoprotein diacylglyceryl transferase (EC 2.5.1.145). Genes: lgt (CWI83_05420, A0A432ZKA9)
  L-cysteinyl-[prolipoprotein] + a 1,2-diacyl-sn-glycero-3-phospho-(1'-sn-glycerol) = an S-1,2-diacyl-sn-glyceryl-L-cysteinyl-[prolipoprotein] + sn-glycerol 1-phosphate + H(+) [RHEA:56712]
